Regulon: Cagra.2346s0015 targets
Species: Capsella grandiflora
Database: PlantRegMap
Method: promoter scan with the factor's binding motif, no further support

Genes with the motif in their promoter (1705):
Cagra.0001s0017, Cagra.0001s0018, Cagra.0003s0008, Cagra.0004s0002, Cagra.0004s0023, Cagra.0005s0009, Cagra.0007s0002, Cagra.0007s0003, Cagra.0007s0043, Cagra.0007s0049, Cagra.0007s0058, Cagra.0007s0059, Cagra.0013s0007, Cagra.0022s0001, Cagra.0026s0014, Cagra.0026s0017, Cagra.0026s0025, Cagra.0026s0053, Cagra.0026s0055, Cagra.0026s0061, Cagra.0027s0012, Cagra.0043s0007, Cagra.0049s0002, Cagra.0050s0046, Cagra.0050s0069,
Cagra.0050s0076, Cagra.0050s0109, Cagra.0050s0110, Cagra.0050s0113, Cagra.0050s0120, Cagra.0053s0019, Cagra.0056s0010, Cagra.0056s0029, Cagra.0062s0019, Cagra.0062s0033, Cagra.0064s0002, Cagra.0068s0010, Cagra.0068s0011, Cagra.0069s0006, Cagra.0077s0004, Cagra.0077s0019, Cagra.0077s0022, Cagra.0084s0026, Cagra.0084s0031, Cagra.0084s0032, Cagra.0084s0042, Cagra.0084s0077, Cagra.0084s0083, Cagra.0086s0014, Cagra.0086s0028,
Cagra.0086s0042, Cagra.0086s0050, Cagra.0090s0004, Cagra.0090s0011, Cagra.0090s0013, Cagra.0094s0005, Cagra.0094s0008, Cagra.0094s0027, Cagra.0094s0028, Cagra.0094s0031, Cagra.0096s0020, Cagra.0096s0028, Cagra.0096s0069, Cagra.0096s0077, Cagra.0096s0086, Cagra.0110s0010, Cagra.0114s0005, Cagra.0114s0019, Cagra.0114s0020, Cagra.0114s0023, Cagra.0114s0027, Cagra.0114s0077, Cagra.0120s0003, Cagra.0123s0001, Cagra.0133s0030,
Cagra.0133s0031, Cagra.0133s0076, Cagra.0133s0082, Cagra.0133s0083, Cagra.0134s0017, Cagra.0147s0027, Cagra.0147s0052, Cagra.0147s0067, Cagra.0147s0068, Cagra.0147s0071, Cagra.0149s0008, Cagra.0154s0009, Cagra.0154s0014, Cagra.0154s0035, Cagra.0157s0008, Cagra.0158s0001, Cagra.0173s0004, Cagra.0173s0005, Cagra.0173s0006, Cagra.0173s0009, Cagra.0173s0013, Cagra.0179s0018, Cagra.0179s0043, Cagra.0179s0044, Cagra.0202s0006,
Cagra.0202s0012, Cagra.0202s0044, Cagra.0202s0056, Cagra.0205s0007, Cagra.0210s0008, Cagra.0210s0009, Cagra.0216s0014, Cagra.0216s0036, Cagra.0216s0040, Cagra.0228s0036, Cagra.0228s0043, Cagra.0239s0013, Cagra.0239s0027, Cagra.0239s0033, Cagra.0239s0042, Cagra.0244s0008, Cagra.0248s0011, Cagra.0248s0065, Cagra.0248s0074, Cagra.0248s0118, Cagra.0248s0119, Cagra.0255s0024, Cagra.0255s0037, Cagra.0255s0042, Cagra.0255s0043,
Cagra.0255s0044, Cagra.0268s0003, Cagra.0268s0004, Cagra.0268s0005, Cagra.0268s0006, Cagra.0301s0007, Cagra.0301s0012, Cagra.0301s0033, Cagra.0301s0064, Cagra.0301s0069, Cagra.0301s0076, Cagra.0301s0077, Cagra.0301s0080, Cagra.0301s0091, Cagra.0301s0099, Cagra.0306s0001, Cagra.0316s0006, Cagra.0316s0020, Cagra.0316s0023, Cagra.0316s0024, Cagra.0316s0050, Cagra.0316s0062, Cagra.0316s0066, Cagra.0316s0068, Cagra.0327s0003,
Cagra.0334s0005, Cagra.0334s0006, Cagra.0334s0015, Cagra.0338s0008, Cagra.0338s0022, Cagra.0342s0006, Cagra.0342s0056, Cagra.0342s0058, Cagra.0342s0059, Cagra.0345s0004, Cagra.0351s0001, Cagra.0352s0012, Cagra.0352s0015, Cagra.0352s0031, Cagra.0363s0001, Cagra.0380s0002, Cagra.0380s0014, Cagra.0380s0026, Cagra.0380s0029, Cagra.0380s0030, Cagra.0380s0080, Cagra.0402s0008, Cagra.0402s0012, Cagra.0402s0024, Cagra.0402s0026,
Cagra.0402s0028, Cagra.0402s0043, Cagra.0402s0044, Cagra.0402s0050, Cagra.0402s0063, Cagra.0402s0064, Cagra.0406s0001, Cagra.0410s0016, Cagra.0418s0015, Cagra.0418s0016, Cagra.0426s0004, Cagra.0430s0006, Cagra.0430s0018, Cagra.0434s0003, Cagra.0434s0013, Cagra.0434s0032, Cagra.0447s0003, Cagra.0448s0013, Cagra.0448s0025, Cagra.0450s0023, Cagra.0483s0032, Cagra.0484s0001, Cagra.0495s0037, Cagra.0495s0041, Cagra.0501s0005,
Cagra.0503s0001, Cagra.0509s0001, Cagra.0534s0024, Cagra.0534s0029, Cagra.0534s0048, Cagra.0534s0049, Cagra.0535s0004, Cagra.0535s0006, Cagra.0537s0022, Cagra.0541s0001, Cagra.0541s0002, Cagra.0542s0020, Cagra.0542s0041, Cagra.0551s0003, Cagra.0551s0007, Cagra.0551s0035, Cagra.0551s0036, Cagra.0551s0051, Cagra.0551s0057, Cagra.0551s0060, Cagra.0551s0062, Cagra.0562s0006, Cagra.0562s0014, Cagra.0562s0025, Cagra.0563s0004,
Cagra.0567s0025, Cagra.0567s0029, Cagra.0568s0003, Cagra.0568s0004, Cagra.0568s0013, Cagra.0568s0014, Cagra.0568s0025, Cagra.0568s0026, Cagra.0568s0027, Cagra.0568s0032, Cagra.0568s0033, Cagra.0568s0034, Cagra.0568s0065, Cagra.0568s0067, Cagra.0568s0113, Cagra.0568s0130, Cagra.0568s0154, Cagra.0568s0156, Cagra.0568s0178, Cagra.0568s0180, Cagra.0568s0181, Cagra.0568s0184, Cagra.0568s0192, Cagra.0568s0193, Cagra.0568s0195,
Cagra.0568s0206, Cagra.0568s0209, Cagra.0568s0213, Cagra.0569s0008, Cagra.0569s0032, Cagra.0570s0037, Cagra.0578s0035, Cagra.0578s0057, Cagra.0578s0074, Cagra.0578s0075, Cagra.0578s0076, Cagra.0578s0082, Cagra.0578s0083, Cagra.0578s0088, Cagra.0592s0001, Cagra.0594s0002, Cagra.0596s0001, Cagra.0596s0006, Cagra.0596s0011, Cagra.0596s0052, Cagra.0605s0012, Cagra.0605s0014, Cagra.0605s0035, Cagra.0605s0095, Cagra.0605s0096,
Cagra.0605s0112, Cagra.0612s0013, Cagra.0612s0024, Cagra.0612s0025, Cagra.0612s0031, Cagra.0612s0049, Cagra.0612s0056, Cagra.0612s0082, Cagra.0618s0001, Cagra.0618s0002, Cagra.0618s0005, Cagra.0622s0003, Cagra.0629s0012, Cagra.0629s0015, Cagra.0631s0002, Cagra.0635s0001, Cagra.0635s0005, Cagra.0635s0015, Cagra.0635s0030, Cagra.0635s0034, Cagra.0635s0042, Cagra.0645s0033, Cagra.0645s0034, Cagra.0647s0005, Cagra.0650s0004,
Cagra.0664s0039, Cagra.0664s0040, Cagra.0664s0056, Cagra.0664s0061, Cagra.0664s0062, Cagra.0664s0072, Cagra.0664s0077, Cagra.0664s0078, Cagra.0666s0019, Cagra.0666s0030, Cagra.0684s0021, Cagra.0684s0045, Cagra.0684s0047, Cagra.0686s0013, Cagra.0686s0023, Cagra.0686s0028, Cagra.0686s0039, Cagra.0686s0046, Cagra.0686s0060, Cagra.0686s0077, Cagra.0690s0006, Cagra.0690s0011, Cagra.0690s0016, Cagra.0690s0018, Cagra.0690s0045,
Cagra.0691s0006, Cagra.0698s0030, Cagra.0701s0015, Cagra.0712s0005, Cagra.0712s0016, Cagra.0712s0031, Cagra.0712s0037, Cagra.0716s0012, Cagra.0716s0017, Cagra.0716s0018, Cagra.0716s0019, Cagra.0716s0033, Cagra.0716s0036, Cagra.0716s0041, Cagra.0716s0053, Cagra.0716s0070, Cagra.0716s0071, Cagra.0716s0072, Cagra.0716s0087, Cagra.0716s0090, Cagra.0736s0013, Cagra.0736s0018, Cagra.0736s0027, Cagra.0751s0015, Cagra.0757s0001,
Cagra.0757s0002, Cagra.0757s0003, Cagra.0764s0002, Cagra.0769s0016, Cagra.0775s0004, Cagra.0779s0009, Cagra.0787s0009, Cagra.0796s0024, Cagra.0799s0010, Cagra.0799s0021, Cagra.0799s0046, Cagra.0799s0052, Cagra.0799s0054, Cagra.0799s0068, Cagra.0799s0072, Cagra.0799s0073, Cagra.0799s0075, Cagra.0802s0009, Cagra.0804s0003, Cagra.0807s0021, Cagra.0807s0022, Cagra.0807s0023, Cagra.0807s0024, Cagra.0807s0025, Cagra.0808s0009,
Cagra.0808s0016, Cagra.0812s0019, Cagra.0812s0024, Cagra.0821s0005, Cagra.0824s0012, Cagra.0824s0024, Cagra.0824s0029, Cagra.0824s0032, Cagra.0824s0036, Cagra.0824s0060, Cagra.0824s0073, Cagra.0834s0009, Cagra.0834s0013, Cagra.0844s0035, Cagra.0844s0036, Cagra.0844s0047, Cagra.0844s0049, Cagra.0846s0025, Cagra.0853s0003, Cagra.0853s0005, Cagra.0853s0007, Cagra.0860s0003, Cagra.0860s0004, Cagra.0860s0008, Cagra.0860s0013,
Cagra.0860s0023, Cagra.0876s0002, Cagra.0878s0010, Cagra.0878s0013, Cagra.0887s0006, Cagra.0888s0032, Cagra.0888s0035, Cagra.0891s0011, Cagra.0891s0013, Cagra.0891s0026, Cagra.0891s0034, Cagra.0891s0050, Cagra.0891s0062, Cagra.0891s0063, Cagra.0891s0083, Cagra.0897s0001, Cagra.0897s0006, Cagra.0897s0013, Cagra.0897s0017, Cagra.0897s0031, Cagra.0897s0034, Cagra.0897s0039, Cagra.0897s0050, Cagra.0897s0056, Cagra.0906s0017,
Cagra.0906s0026, Cagra.0909s0028, Cagra.0914s0017, Cagra.0917s0011, Cagra.0917s0027, Cagra.0917s0028, Cagra.0917s0035, Cagra.0917s0045, Cagra.0917s0046, Cagra.0917s0065, Cagra.0917s0070, Cagra.0917s0071, Cagra.0917s0082, Cagra.0917s0083, Cagra.0922s0008, Cagra.0922s0009, Cagra.0922s0011, Cagra.0925s0049, Cagra.0925s0051, Cagra.0925s0077, Cagra.0926s0019, Cagra.0926s0050, Cagra.0926s0077, Cagra.0926s0102, Cagra.0926s0108,
Cagra.0932s0001, Cagra.0946s0027, Cagra.0946s0031, Cagra.0946s0032, Cagra.0946s0033, Cagra.0946s0036, Cagra.0946s0038, Cagra.0952s0001, Cagra.0952s0002, Cagra.0952s0013, Cagra.0959s0008, Cagra.0964s0003, Cagra.0964s0005, Cagra.0964s0006, Cagra.0964s0008, Cagra.0965s0003, Cagra.0990s0003, Cagra.0993s0020, Cagra.0993s0062, Cagra.0993s0078, Cagra.0993s0084, Cagra.0993s0116, Cagra.0998s0008, Cagra.0998s0021, Cagra.1004s0006,
Cagra.1013s0011, Cagra.1013s0019, Cagra.1013s0031, Cagra.1013s0067, Cagra.10175s0005, Cagra.10198s0008, Cagra.1022s0003, Cagra.10304s0019, Cagra.10339s0001, Cagra.1033s0006, Cagra.10348s0003, Cagra.10348s0006, Cagra.1036s0037, Cagra.1036s0040, Cagra.1036s0053, Cagra.1036s0061, Cagra.10421s0005, Cagra.10427s0021, Cagra.10427s0036, Cagra.10427s0041, Cagra.1043s0008, Cagra.1043s0026, Cagra.10445s0018, Cagra.10496s0001, Cagra.10510s0009,
Cagra.10519s0001, Cagra.1062s0002, Cagra.1062s0017, Cagra.1062s0018, Cagra.1062s0019, Cagra.1062s0045, Cagra.10643s0001, Cagra.10664s0001, Cagra.10726s0012, Cagra.10733s0002, Cagra.10745s0003, Cagra.10750s0002, Cagra.1078s0005, Cagra.1078s0014, Cagra.1080s0001, Cagra.10834s0004, Cagra.10846s0003, Cagra.1085s0019, Cagra.1085s0034, Cagra.1085s0048, Cagra.1085s0050, Cagra.1085s0071, Cagra.1085s0084, Cagra.1085s0086, Cagra.10922s0001,
Cagra.11000s0002, Cagra.1100s0006, Cagra.11017s0002, Cagra.1103s0009, Cagra.1105s0003, Cagra.1105s0006, Cagra.11101s0002, Cagra.1111s0022, Cagra.1111s0024, Cagra.1111s0026, Cagra.1113s0002, Cagra.1113s0006, Cagra.11146s0001, Cagra.1120s0003, Cagra.11216s0008, Cagra.11220s0002, Cagra.11220s0006, Cagra.11220s0008, Cagra.1125s0002, Cagra.1125s0012, Cagra.1125s0014, Cagra.11315s0002, Cagra.1131s0001, Cagra.1131s0008, Cagra.1131s0019,
Cagra.1136s0015, Cagra.1138s0003, Cagra.1148s0012, Cagra.1148s0013, Cagra.1150s0003, Cagra.1150s0009, Cagra.11531s0002, Cagra.1157s0029, Cagra.11649s0003, Cagra.11786s0008, Cagra.1183s0008, Cagra.1189s0008, Cagra.1189s0009, Cagra.1189s0023, Cagra.1189s0024, Cagra.1189s0041, Cagra.1189s0043, Cagra.1189s0044, Cagra.1189s0048, Cagra.1192s0001, Cagra.1194s0004, Cagra.1194s0008, Cagra.1202s0008, Cagra.1202s0011, Cagra.12057s0001,
Cagra.1206s0001, Cagra.12076s0007, Cagra.1209s0010, Cagra.12113s0007, Cagra.1211s0004, Cagra.1216s0010, Cagra.12170s0001, Cagra.12196s0003, Cagra.12206s0001, Cagra.12206s0002, Cagra.1220s0005, Cagra.1225s0002, Cagra.1225s0012, Cagra.1225s0026, Cagra.1225s0028, Cagra.1225s0039, Cagra.1225s0040, Cagra.1225s0046, Cagra.1225s0051, Cagra.1225s0075, Cagra.1225s0087, Cagra.1225s0091, Cagra.1226s0003, Cagra.1226s0029, Cagra.1226s0038,
Cagra.1226s0044, Cagra.1226s0063, Cagra.1226s0069, Cagra.1226s0090, Cagra.1232s0006, Cagra.1232s0011, Cagra.12385s0006, Cagra.12398s0008, Cagra.12398s0009, Cagra.12495s0001, Cagra.12518s0001, Cagra.12607s0003, Cagra.12609s0003, Cagra.1261s0001, Cagra.1261s0009, Cagra.1261s0015, Cagra.1261s0023, Cagra.1262s0016, Cagra.1262s0023, Cagra.1262s0030, Cagra.1264s0011, Cagra.1265s0001, Cagra.12686s0004, Cagra.1268s0021, Cagra.1268s0022,
Cagra.1279s0001, Cagra.12804s0001, Cagra.12978s0004, Cagra.1300s0005, Cagra.1300s0008, Cagra.1300s0009, Cagra.1301s0005, Cagra.13025s0009, Cagra.13036s0001, Cagra.1305s0009, Cagra.13063s0003, Cagra.13082s0001, Cagra.13099s0001, Cagra.13099s0002, Cagra.13153s0001, Cagra.13170s0002, Cagra.1317s0010, Cagra.1317s0034, Cagra.1317s0036, Cagra.1317s0051, Cagra.1317s0052, Cagra.1317s0055, Cagra.1317s0057, Cagra.1317s0058, Cagra.13237s0002,
Cagra.13261s0001, Cagra.1329s0011, Cagra.13339s0001, Cagra.13365s0007, Cagra.1336s0011, Cagra.13389s0001, Cagra.13458s0001, Cagra.13596s0008, Cagra.1360s0005, Cagra.1360s0007, Cagra.1364s0009, Cagra.1364s0010, Cagra.1365s0013, Cagra.1365s0023, Cagra.1365s0054, Cagra.1365s0076, Cagra.1365s0092, Cagra.1365s0093, Cagra.1365s0094, Cagra.1365s0102, Cagra.1365s0113, Cagra.1365s0120, Cagra.13726s0004, Cagra.1372s0014, Cagra.1372s0021,
Cagra.1372s0025, Cagra.13749s0003, Cagra.13780s0001, Cagra.1383s0022, Cagra.1383s0027, Cagra.1383s0036, Cagra.1383s0042, Cagra.1383s0043, Cagra.1383s0045, Cagra.1383s0046, Cagra.13895s0003, Cagra.1390s0009, Cagra.1390s0017, Cagra.1390s0027, Cagra.13923s0005, Cagra.1398s0002, Cagra.1398s0013, Cagra.1398s0014, Cagra.1398s0033, Cagra.1398s0039, Cagra.1398s0040, Cagra.14108s0005, Cagra.14149s0001, Cagra.1415s0002, Cagra.1415s0012,
Cagra.1427s0007, Cagra.1429s0004, Cagra.14303s0001, Cagra.1433s0005, Cagra.1433s0007, Cagra.14341s0002, Cagra.14373s0002, Cagra.14373s0004, Cagra.1443s0009, Cagra.1451s0003, Cagra.1451s0018, Cagra.1456s0002, Cagra.1472s0007, Cagra.14794s0001, Cagra.14794s0003, Cagra.14873s0001, Cagra.14900s0004, Cagra.14988s0001, Cagra.15036s0011, Cagra.15036s0019, Cagra.15036s0040, Cagra.1504s0016, Cagra.1504s0020, Cagra.1504s0063, Cagra.1504s0066,
Cagra.1504s0070, Cagra.1508s0025, Cagra.1508s0026, Cagra.1508s0027, Cagra.1508s0030, Cagra.1508s0043, Cagra.1508s0053, Cagra.1508s0097, Cagra.1508s0113, Cagra.1508s0121, Cagra.1508s0138, Cagra.1508s0141, Cagra.1508s0145, Cagra.1508s0150, Cagra.1508s0163, Cagra.1511s0001, Cagra.1511s0005, Cagra.1511s0009, Cagra.15150s0006, Cagra.15150s0007, Cagra.1517s0003, Cagra.1517s0004, Cagra.1517s0020, Cagra.1517s0044, Cagra.15193s0001,
Cagra.15225s0003, Cagra.15225s0004, Cagra.15225s0006, Cagra.15243s0002, Cagra.15322s0004, Cagra.1533s0005, Cagra.1535s0013, Cagra.1535s0014, Cagra.15463s0002, Cagra.15487s0002, Cagra.1549s0008, Cagra.15591s0002, Cagra.1561s0040, Cagra.1561s0059, Cagra.1561s0060, Cagra.1561s0061, Cagra.1561s0063, Cagra.1561s0067, Cagra.1561s0068, Cagra.1562s0020, Cagra.1562s0023, Cagra.15650s0001, Cagra.1569s0023, Cagra.15822s0006, Cagra.15822s0015,
Cagra.15822s0017, Cagra.1582s0006, Cagra.15853s0001, Cagra.15861s0001, Cagra.1595s0016, Cagra.1597s0014, Cagra.15997s0002, Cagra.16070s0002, Cagra.16117s0003, Cagra.16136s0003, Cagra.1613s0001, Cagra.1613s0004, Cagra.1613s0008, Cagra.16219s0004, Cagra.1626s0022, Cagra.1629s0017, Cagra.1629s0024, Cagra.1629s0074, Cagra.1629s0076, Cagra.1629s0082, Cagra.1636s0008, Cagra.1637s0006, Cagra.1637s0007, Cagra.1642s0061, Cagra.1642s0064,
Cagra.1642s0083, Cagra.1642s0096, Cagra.1642s0106, Cagra.16435s0019, Cagra.16459s0001, Cagra.1655s0011, Cagra.1655s0014, Cagra.1655s0016, Cagra.1655s0034, Cagra.1655s0057, Cagra.1655s0064, Cagra.1658s0009, Cagra.1658s0011, Cagra.1663s0007, Cagra.16701s0001, Cagra.1670s0009, Cagra.1670s0023, Cagra.1671s0021, Cagra.1671s0040, Cagra.1671s0041, Cagra.1671s0042, Cagra.1671s0045, Cagra.1671s0067, Cagra.1671s0075, Cagra.1671s0081,
Cagra.1671s0090, Cagra.1671s0119, Cagra.1671s0138, Cagra.1671s0176, Cagra.1671s0194, Cagra.1671s0245, Cagra.1671s0267, Cagra.1671s0293, Cagra.1671s0307, Cagra.1671s0316, Cagra.1671s0333, Cagra.1671s0358, Cagra.1671s0369, Cagra.1671s0383, Cagra.16763s0004, Cagra.1681s0010, Cagra.1681s0051, Cagra.1686s0001, Cagra.1690s0003, Cagra.1695s0024, Cagra.1696s0029, Cagra.1696s0034, Cagra.1696s0037, Cagra.1696s0038, Cagra.1699s0002,
Cagra.1707s0001, Cagra.1707s0003, Cagra.1707s0008, Cagra.1707s0009, Cagra.1714s0008, Cagra.1718s0008, Cagra.1718s0011, Cagra.17208s0001, Cagra.1721s0002, Cagra.1721s0003, Cagra.1721s0004, Cagra.1725s0028, Cagra.1725s0084, Cagra.1725s0106, Cagra.1725s0126, Cagra.1725s0139, Cagra.17308s0001, Cagra.17308s0003, Cagra.17309s0001, Cagra.17341s0002, Cagra.1735s0003, Cagra.1735s0008, Cagra.17390s0001, Cagra.1742s0013, Cagra.1742s0024,
Cagra.1742s0026, Cagra.1742s0033, Cagra.1742s0037, Cagra.1744s0001, Cagra.1744s0004, Cagra.1744s0022, Cagra.1750s0004, Cagra.1752s0001, Cagra.1757s0014, Cagra.17705s0001, Cagra.17706s0002, Cagra.1772s0008, Cagra.1777s0028, Cagra.1777s0038, Cagra.1777s0042, Cagra.17800s0001, Cagra.17899s0001, Cagra.17899s0005, Cagra.17923s0002, Cagra.17927s0001, Cagra.18121s0009, Cagra.18121s0014, Cagra.1822s0001, Cagra.1822s0017, Cagra.1822s0019,
Cagra.1822s0043, Cagra.1822s0053, Cagra.1822s0054, Cagra.1822s0056, Cagra.18315s0007, Cagra.1838s0022, Cagra.1838s0024, Cagra.1838s0030, Cagra.1843s0001, Cagra.1850s0006, Cagra.1866s0001, Cagra.1873s0008, Cagra.18742s0003, Cagra.1884s0017, Cagra.1889s0004, Cagra.1889s0009, Cagra.1891s0020, Cagra.1891s0028, Cagra.1896s0004, Cagra.18992s0002, Cagra.1905s0007, Cagra.19062s0002, Cagra.19062s0004, Cagra.19122s0001, Cagra.1912s0008,
Cagra.1912s0009, Cagra.1914s0003, Cagra.1914s0008, Cagra.1914s0022, Cagra.1914s0023, Cagra.1917s0001, Cagra.1917s0002, Cagra.1917s0011, Cagra.1917s0020, Cagra.1945s0004, Cagra.1945s0007, Cagra.1945s0011, Cagra.1945s0014, Cagra.1948s0001, Cagra.1952s0024, Cagra.1953s0005, Cagra.1961s0018, Cagra.1961s0024, Cagra.1961s0057, Cagra.1961s0069, Cagra.1961s0073, Cagra.1961s0077, Cagra.1961s0081, Cagra.1968s0018, Cagra.1968s0026,
Cagra.1968s0027, Cagra.1968s0030, Cagra.1968s0084, Cagra.1968s0119, Cagra.1968s0120, Cagra.1968s0132, Cagra.1968s0135, Cagra.1968s0146, Cagra.1968s0152, Cagra.1972s0003, Cagra.1981s0025, Cagra.1981s0028, Cagra.1986s0002, Cagra.1986s0006, Cagra.1986s0010, Cagra.1995s0005, Cagra.2007s0007, Cagra.2007s0013, Cagra.2007s0022, Cagra.2007s0039, Cagra.2007s0046, Cagra.20132s0004, Cagra.20132s0008, Cagra.20176s0001, Cagra.20341s0001,
Cagra.2064s0006, Cagra.20650s0002, Cagra.20869s0003, Cagra.2093s0016, Cagra.20943s0004, Cagra.2097s0005, Cagra.2097s0014, Cagra.2098s0002, Cagra.2098s0019, Cagra.2098s0034, Cagra.2098s0062, Cagra.2098s0065, Cagra.2098s0070, Cagra.2098s0071, Cagra.2104s0001, Cagra.2104s0011, Cagra.2104s0012, Cagra.2104s0031, Cagra.2104s0037, Cagra.2107s0003, Cagra.21085s0001, Cagra.21085s0002, Cagra.2117s0030, Cagra.2117s0042, Cagra.2117s0045,
Cagra.2117s0049, Cagra.2117s0062, Cagra.2117s0074, Cagra.2117s0075, Cagra.2129s0004, Cagra.2129s0007, Cagra.2154s0002, Cagra.2154s0003, Cagra.21579s0001, Cagra.2171s0003, Cagra.2171s0004, Cagra.2172s0002, Cagra.2175s0019, Cagra.2175s0027, Cagra.2175s0028, Cagra.21766s0001, Cagra.2179s0017, Cagra.2179s0020, Cagra.2179s0021, Cagra.2179s0025, Cagra.2179s0035, Cagra.2179s0040, Cagra.2179s0044, Cagra.2179s0045, Cagra.2181s0015,
Cagra.21883s0005, Cagra.21903s0001, Cagra.2192s0003, Cagra.2192s0006, Cagra.2197s0013, Cagra.2213s0001, Cagra.2230s0008, Cagra.2231s0006, Cagra.2231s0010, Cagra.2235s0013, Cagra.2235s0017, Cagra.2235s0018, Cagra.2235s0027, Cagra.2236s0005, Cagra.2236s0006, Cagra.2236s0009, Cagra.2236s0030, Cagra.2236s0034, Cagra.2236s0045, Cagra.2238s0061, Cagra.2238s0109, Cagra.2240s0003, Cagra.2240s0005, Cagra.2240s0014, Cagra.2240s0015,
Cagra.2240s0044, Cagra.2240s0045, Cagra.2243s0007, Cagra.22468s0001, Cagra.2248s0019, Cagra.2252s0019, Cagra.2261s0005, Cagra.2275s0001, Cagra.22787s0001, Cagra.2281s0004, Cagra.2281s0005, Cagra.2281s0019, Cagra.22987s0001, Cagra.2300s0005, Cagra.2306s0011, Cagra.2306s0012, Cagra.2306s0034, Cagra.2310s0015, Cagra.2310s0016, Cagra.23149s0001, Cagra.2327s0001, Cagra.2346s0006, Cagra.2346s0007, Cagra.2346s0014, Cagra.2346s0021,
Cagra.23502s0003, Cagra.2350s0001, Cagra.2350s0005, Cagra.2350s0055, Cagra.2350s0057, Cagra.2350s0068, Cagra.2350s0088, Cagra.2350s0093, Cagra.2350s0104, Cagra.2364s0001, Cagra.2374s0046, Cagra.2374s0048, Cagra.2374s0053, Cagra.2381s0002, Cagra.2381s0004, Cagra.2381s0007, Cagra.2381s0013, Cagra.23824s0001, Cagra.2383s0002, Cagra.2383s0004, Cagra.23907s0011, Cagra.24049s0003, Cagra.2418s0008, Cagra.2418s0019, Cagra.2418s0020,
Cagra.2418s0021, Cagra.2418s0029, Cagra.2420s0001, Cagra.2420s0011, Cagra.2420s0016, Cagra.24270s0001, Cagra.2428s0006, Cagra.2428s0007, Cagra.24333s0004, Cagra.24333s0005, Cagra.2438s0004, Cagra.2438s0009, Cagra.2438s0043, Cagra.24395s0001, Cagra.24395s0002, Cagra.2453s0016, Cagra.2455s0003, Cagra.2460s0009, Cagra.2460s0010, Cagra.2460s0036, Cagra.2460s0043, Cagra.2460s0046, Cagra.2460s0051, Cagra.2471s0024, Cagra.2471s0031,
Cagra.2471s0032, Cagra.2471s0056, Cagra.24722s0001, Cagra.24786s0002, Cagra.2481s0004, Cagra.2489s0004, Cagra.2489s0006, Cagra.2495s0006, Cagra.2495s0011, Cagra.2495s0033, Cagra.2515s0022, Cagra.2515s0023, Cagra.2515s0025, Cagra.2515s0031, Cagra.2515s0047, Cagra.2515s0050, Cagra.2515s0052, Cagra.2515s0053, Cagra.2515s0059, Cagra.2515s0063, Cagra.2516s0002, Cagra.2516s0004, Cagra.2516s0009, Cagra.2516s0010, Cagra.2516s0017,
Cagra.2516s0020, Cagra.2516s0025, Cagra.2519s0043, Cagra.25274s0001, Cagra.25428s0001, Cagra.2542s0001, Cagra.2542s0007, Cagra.2552s0001, Cagra.2552s0007, Cagra.2552s0011, Cagra.2552s0014, Cagra.2552s0026, Cagra.2564s0005, Cagra.2566s0005, Cagra.2566s0007, Cagra.2566s0008, Cagra.2584s0003, Cagra.2584s0005, Cagra.2584s0007, Cagra.25895s0002, Cagra.25917s0006, Cagra.25917s0008, Cagra.25917s0016, Cagra.25977s0001, Cagra.2611s0002,
Cagra.26151s0001, Cagra.2615s0001, Cagra.2622s0039, Cagra.2625s0013, Cagra.26283s0004, Cagra.2636s0001, Cagra.2636s0009, Cagra.2636s0012, Cagra.2636s0017, Cagra.2636s0018, Cagra.2636s0021, Cagra.2637s0003, Cagra.2641s0004, Cagra.2641s0009, Cagra.2653s0002, Cagra.26578s0003, Cagra.2660s0002, Cagra.2662s0004, Cagra.26726s0002, Cagra.2675s0013, Cagra.2692s0013, Cagra.2692s0027, Cagra.2692s0028, Cagra.27042s0002, Cagra.2704s0002,
Cagra.2736s0001, Cagra.2757s0001, Cagra.2767s0007, Cagra.2767s0015, Cagra.2771s0006, Cagra.2771s0007, Cagra.2771s0012, Cagra.2774s0007, Cagra.2774s0012, Cagra.2776s0012, Cagra.2776s0013, Cagra.2776s0019, Cagra.2776s0021, Cagra.2805s0001, Cagra.2805s0003, Cagra.28200s0001, Cagra.28253s0001, Cagra.2826s0002, Cagra.28393s0001, Cagra.2848s0017, Cagra.2848s0024, Cagra.2848s0025, Cagra.2848s0043, Cagra.2848s0047, Cagra.2848s0055,
Cagra.2848s0072, Cagra.2848s0084, Cagra.2882s0008, Cagra.28935s0001, Cagra.2897s0021, Cagra.2897s0023, Cagra.29035s0001, Cagra.2905s0008, Cagra.29212s0001, Cagra.2925s0007, Cagra.2925s0046, Cagra.2954s0011, Cagra.2956s0001, Cagra.2961s0013, Cagra.2961s0014, Cagra.2961s0033, Cagra.2961s0042, Cagra.2968s0009, Cagra.2968s0012, Cagra.2969s0007, Cagra.2969s0013, Cagra.2969s0015, Cagra.2991s0006, Cagra.2991s0007, Cagra.2991s0012,
Cagra.2991s0016, Cagra.29942s0001, Cagra.3060s0006, Cagra.3086s0002, Cagra.3125s0006, Cagra.3126s0001, Cagra.3126s0011, Cagra.3126s0021, Cagra.3132s0026, Cagra.3132s0028, Cagra.3134s0010, Cagra.3138s0004, Cagra.3138s0008, Cagra.3138s0009, Cagra.3165s0001, Cagra.3166s0007, Cagra.3166s0011, Cagra.3166s0020, Cagra.3166s0035, Cagra.3166s0039, Cagra.3166s0046, Cagra.3166s0051, Cagra.3181s0009, Cagra.3217s0002, Cagra.3217s0012,
Cagra.3262s0018, Cagra.3262s0027, Cagra.3264s0002, Cagra.3264s0015, Cagra.3264s0016, Cagra.3271s0002, Cagra.3271s0003, Cagra.3304s0001, Cagra.3325s0009, Cagra.3339s0001, Cagra.3344s0002, Cagra.3346s0005, Cagra.3346s0007, Cagra.3346s0015, Cagra.3356s0002, Cagra.3356s0005, Cagra.3356s0008, Cagra.3356s0009, Cagra.3356s0059, Cagra.3356s0060, Cagra.3356s0087, Cagra.3356s0093, Cagra.3356s0094, Cagra.3364s0011, Cagra.3366s0006,
Cagra.3366s0010, Cagra.3366s0023, Cagra.3373s0004, Cagra.3373s0017, Cagra.3373s0018, Cagra.3373s0022, Cagra.3373s0036, Cagra.3373s0049, Cagra.3373s0051, Cagra.3373s0061, Cagra.3373s0062, Cagra.3392s0005, Cagra.3395s0006, Cagra.3432s0007, Cagra.3432s0011, Cagra.3432s0013, Cagra.3449s0001, Cagra.3449s0006, Cagra.3449s0008, Cagra.3449s0009, Cagra.3467s0052, Cagra.3467s0054, Cagra.3489s0002, Cagra.3501s0003, Cagra.3501s0005,
Cagra.3501s0021, Cagra.3501s0027, Cagra.3501s0063, Cagra.3501s0066, Cagra.3501s0093, Cagra.3501s0113, Cagra.3501s0114, Cagra.3501s0158, Cagra.3501s0160, Cagra.3501s0165, Cagra.3501s0172, Cagra.3514s0001, Cagra.3514s0011, Cagra.3517s0028, Cagra.3517s0041, Cagra.3517s0045, Cagra.3519s0013, Cagra.3519s0023, Cagra.3527s0046, Cagra.3527s0047, Cagra.3527s0052, Cagra.3527s0068, Cagra.3528s0004, Cagra.3528s0010, Cagra.3542s0002,
Cagra.3542s0006, Cagra.3545s0010, Cagra.3628s0001, Cagra.3628s0011, Cagra.3631s0014, Cagra.3631s0015, Cagra.3631s0017, Cagra.3641s0006, Cagra.3675s0008, Cagra.3675s0011, Cagra.3675s0014, Cagra.3675s0015, Cagra.3675s0016, Cagra.3678s0009, Cagra.3691s0004, Cagra.3696s0018, Cagra.3706s0017, Cagra.3706s0028, Cagra.3745s0003, Cagra.3745s0017, Cagra.3756s0003, Cagra.3782s0005, Cagra.3782s0008, Cagra.3782s0016, Cagra.3782s0018,
Cagra.3782s0027, Cagra.3782s0032, Cagra.3790s0001, Cagra.3793s0007, Cagra.3793s0009, Cagra.3793s0012, Cagra.3807s0005, Cagra.3807s0017, Cagra.3807s0026, Cagra.3807s0027, Cagra.3812s0002, Cagra.3823s0012, Cagra.3834s0008, Cagra.3839s0012, Cagra.3841s0005, Cagra.3862s0003, Cagra.3910s0007, Cagra.3924s0001, Cagra.3924s0008, Cagra.3954s0037, Cagra.3981s0005, Cagra.4003s0014, Cagra.4003s0018, Cagra.4003s0043, Cagra.4003s0049,
Cagra.4006s0005, Cagra.4006s0032, Cagra.4011s0003, Cagra.4031s0023, Cagra.4031s0050, Cagra.4044s0003, Cagra.4069s0003, Cagra.4082s0005, Cagra.4082s0019, Cagra.4082s0027, Cagra.4082s0030, Cagra.4085s0005, Cagra.4091s0022, Cagra.4091s0032, Cagra.4093s0024, Cagra.4093s0027, Cagra.4093s0028, Cagra.4111s0008, Cagra.4122s0002, Cagra.4137s0011, Cagra.4137s0017, Cagra.4137s0018, Cagra.4137s0029, Cagra.4137s0031, Cagra.4137s0032,
Cagra.4138s0006, Cagra.4138s0028, Cagra.4153s0019, Cagra.4153s0021, Cagra.4195s0007, Cagra.4195s0009, Cagra.4205s0010, Cagra.4214s0001, Cagra.4222s0003, Cagra.4239s0002, Cagra.4240s0001, Cagra.4243s0003, Cagra.4243s0016, Cagra.4268s0007, Cagra.4273s0003, Cagra.4273s0006, Cagra.4273s0007, Cagra.4273s0009, Cagra.4306s0005, Cagra.4326s0009, Cagra.4331s0005, Cagra.4354s0009, Cagra.4354s0022, Cagra.4379s0001, Cagra.4395s0050,
Cagra.4395s0063, Cagra.4395s0078, Cagra.4395s0104, Cagra.4395s0130, Cagra.4395s0137, Cagra.4395s0155, Cagra.4395s0158, Cagra.4395s0188, Cagra.4395s0192, Cagra.4395s0208, Cagra.4396s0015, Cagra.4396s0019, Cagra.4396s0058, Cagra.4399s0018, Cagra.4431s0006, Cagra.4440s0005, Cagra.4440s0007, Cagra.4440s0013, Cagra.4491s0005, Cagra.4491s0006, Cagra.4497s0012, Cagra.4538s0002, Cagra.4538s0004, Cagra.4538s0007, Cagra.4553s0005,
Cagra.4553s0015, Cagra.4554s0003, Cagra.4586s0002, Cagra.4686s0011, Cagra.4698s0007, Cagra.4714s0004, Cagra.4764s0002, Cagra.4845s0012, Cagra.4849s0006, Cagra.4849s0009, Cagra.4894s0015, Cagra.4894s0018, Cagra.4909s0001, Cagra.4909s0002, Cagra.4909s0008, Cagra.4909s0047, Cagra.4909s0050, Cagra.4925s0002, Cagra.4939s0001, Cagra.4961s0006, Cagra.4978s0001, Cagra.5013s0005, Cagra.5017s0006, Cagra.5017s0010, Cagra.5059s0004,
Cagra.5070s0005, Cagra.5105s0004, Cagra.5118s0031, Cagra.5118s0033, Cagra.5118s0041, Cagra.5131s0010, Cagra.5133s0002, Cagra.5146s0001, Cagra.5163s0003, Cagra.5172s0001, Cagra.5180s0003, Cagra.5224s0008, Cagra.5249s0027, Cagra.5249s0030, Cagra.5253s0002, Cagra.5253s0003, Cagra.5323s0010, Cagra.5323s0016, Cagra.5393s0001, Cagra.5414s0016, Cagra.5414s0044, Cagra.5414s0048, Cagra.5414s0054, Cagra.5414s0055, Cagra.5414s0057,
Cagra.5414s0060, Cagra.5416s0001, Cagra.5441s0001, Cagra.5447s0002, Cagra.5458s0001, Cagra.5476s0004, Cagra.5476s0005, Cagra.5478s0003, Cagra.5497s0011, Cagra.5534s0002, Cagra.5575s0006, Cagra.5641s0029, Cagra.5641s0030, Cagra.5641s0036, Cagra.5641s0043, Cagra.5641s0060, Cagra.5641s0065, Cagra.5647s0013, Cagra.5647s0021, Cagra.5647s0033, Cagra.5647s0034, Cagra.5647s0035, Cagra.5647s0040, Cagra.5647s0041, Cagra.5647s0042,
Cagra.5862s0023, Cagra.5893s0001, Cagra.5905s0007, Cagra.5905s0008, Cagra.5950s0003, Cagra.5954s0004, Cagra.5954s0017, Cagra.6011s0021, Cagra.6011s0022, Cagra.6016s0001, Cagra.6019s0008, Cagra.6152s0001, Cagra.6152s0002, Cagra.6160s0004, Cagra.6160s0022, Cagra.6160s0023, Cagra.6169s0002, Cagra.6170s0019, Cagra.6254s0010, Cagra.6254s0047, Cagra.6263s0009, Cagra.6288s0002, Cagra.6321s0001, Cagra.6333s0003, Cagra.6357s0003,
Cagra.6371s0001, Cagra.6372s0008, Cagra.6400s0001, Cagra.6414s0001, Cagra.6420s0001, Cagra.6420s0003, Cagra.6420s0006, Cagra.6539s0003, Cagra.6571s0003, Cagra.6594s0001, Cagra.6624s0012, Cagra.6624s0014, Cagra.6624s0020, Cagra.6657s0002, Cagra.6677s0003, Cagra.6692s0002, Cagra.6704s0007, Cagra.6722s0001, Cagra.6745s0008, Cagra.6757s0002, Cagra.6757s0005, Cagra.6777s0005, Cagra.6777s0009, Cagra.6777s0027, Cagra.6777s0028,
Cagra.6788s0008, Cagra.6814s0003, Cagra.6814s0004, Cagra.6839s0001, Cagra.6845s0011, Cagra.6845s0055, Cagra.6857s0004, Cagra.6925s0002, Cagra.6942s0027, Cagra.6942s0029, Cagra.6942s0034, Cagra.6943s0020, Cagra.6943s0029, Cagra.6952s0005, Cagra.6952s0011, Cagra.6989s0002, Cagra.6989s0003, Cagra.7042s0002, Cagra.7055s0002, Cagra.7055s0003, Cagra.7079s0001, Cagra.7084s0001, Cagra.7094s0025, Cagra.7094s0026, Cagra.7102s0004,
Cagra.7148s0001, Cagra.7154s0001, Cagra.7167s0004, Cagra.7167s0008, Cagra.7199s0001, Cagra.7222s0001, Cagra.7234s0006, Cagra.7242s0001, Cagra.7242s0003, Cagra.7250s0004, Cagra.7309s0003, Cagra.7309s0005, Cagra.7354s0002, Cagra.7354s0006, Cagra.7354s0011, Cagra.7354s0012, Cagra.7393s0002, Cagra.7455s0002, Cagra.7484s0003, Cagra.7520s0006, Cagra.7526s0010, Cagra.7526s0014, Cagra.7526s0017, Cagra.7526s0018, Cagra.7654s0006,
Cagra.7658s0001, Cagra.7663s0001, Cagra.7690s0001, Cagra.7717s0005, Cagra.7786s0004, Cagra.7865s0004, Cagra.7865s0021, Cagra.7985s0003, Cagra.7993s0014, Cagra.8005s0001, Cagra.8005s0013, Cagra.8005s0026, Cagra.8024s0001, Cagra.8111s0004, Cagra.8111s0007, Cagra.8123s0004, Cagra.8193s0002, Cagra.8209s0006, Cagra.8400s0002, Cagra.8415s0001, Cagra.8436s0002, Cagra.8477s0007, Cagra.8477s0014, Cagra.8545s0001, Cagra.8623s0001,
Cagra.8630s0001, Cagra.8641s0001, Cagra.8658s0002, Cagra.8694s0001, Cagra.8766s0001, Cagra.8766s0002, Cagra.8766s0007, Cagra.8775s0001, Cagra.8807s0001, Cagra.8874s0008, Cagra.8874s0010, Cagra.8967s0012, Cagra.8996s0003, Cagra.8996s0004, Cagra.9017s0002, Cagra.9017s0008, Cagra.9128s0004, Cagra.9128s0005, Cagra.9217s0007, Cagra.9217s0026, Cagra.9327s0001, Cagra.9428s0001, Cagra.9501s0006, Cagra.9536s0002, Cagra.9553s0008,
Cagra.9566s0003, Cagra.9611s0001, Cagra.9701s0001, Cagra.9729s0002, Cagra.9954s0002
